L-cysteine biosynthesis in Phialocephala subalpina

Class: Amino-acid biosynthesis. Proteins placed by automatic annotation (unreviewed entries).

Sub-pathway: L-cysteine from L-homocysteine and L-serine
Step 1 of 2: cystathionine beta-synthase (EC 4.2.1.22). Genes: PAC_11354 (A0A1L7X8U1)
  L-homocysteine + L-serine = L,L-cystathionine + H2O [RHEA:10112]
